phaeogem Chordaria linearis: adenosine nucleotides degradation I
Organism: Chordaria linearis
7 reactions and 21 genes.

1. AMP aminohydrolase (AMP-DEAMINASE-RXN)
   H+ + AMP + H2O -> IMP + ammonium  (cytosol)
   Genes: C_linearis_contig82_16031_1

2. IMP:NAD+ oxidoreductase (IMP-DEHYDROG-RXN)
   IMP + H2O + NAD+ <-> XMP + NADH + H+  (cytosol)
   Genes: (C_linearis_contig144_3012_1) or (C_linearis_contig20_5081_1) or (C_linearis_contig61_13456_1)

3. Xanthosine 5'-phosphate phosphohydrolase (XMPXAN-RXN)
   XMP + H2O -> xanthosine + phosphate  (cytosol)
   Genes: (C_linearis_contig15_3262_1) or (C_linearis_contig7_14396_1) or (C_linearis_contig13_2396_1) or (C_linearis_contig100_686_1) or (C_linearis_contig19_4578_1) or (C_linearis_contig11_1213_1) or (C_linearis_contig86_16228_1) or (C_linearis_contig103_855_1) or (C_linearis_contig12_1936_1) or (C_linearis_contig70_14657_1) or (C_linearis_contig14_2739_1)

4. purine nucleosidase (RXN0-363)
   xanthosine + H2O -> D-ribofuranose + xanthine  (cytosol)
   Genes: (C_linearis_contig15_3285_1) or (C_linearis_contig1_252_1) or (C_linearis_contig8_15836_1)

5. xanthine:NAD+ oxidoreductase (RXN0-901)
   xanthine + NAD+ + H2O <-> urate + NADH + H+  (cytosol)
   Genes: (C_linearis_contig94_16951_1 and C_linearis_contig94_16956_1) or (C_linearis_contig94_16951_1) or (C_linearis_contig94_16956_1) or (C_linearis_contig58_12811_1)

6. Inosine 5'-monophosphate phosphohydrolase (RXN-7607)
   IMP + H2O -> inosine + phosphate  (cytosol)
   Genes: (C_linearis_contig13_2396_1) or (C_linearis_contig15_3262_1) or (C_linearis_contig100_686_1) or (C_linearis_contig7_14396_1) or (C_linearis_contig19_4578_1) or (C_linearis_contig11_1213_1) or (C_linearis_contig14_2739_1) or (C_linearis_contig103_855_1) or (C_linearis_contig86_16228_1) or (C_linearis_contig12_1936_1) or (C_linearis_contig70_14657_1)

7. Xanthine:NAD+ oxidoreductase (RXN-7682)
   hypoxanthine + NAD+ + H2O -> xanthine + NADH + H+  (cytosol)
   Genes: (C_linearis_contig94_16951_1) or (C_linearis_contig94_16956_1) or (C_linearis_contig94_16951_1 and C_linearis_contig94_16956_1) or (C_linearis_contig58_12811_1)